Organism: Amnimonas aquatica. Proteins placed by automatic annotation (unreviewed entries).

Sub-pathway: glutaryl-CoA from L-lysine
Step 6 of 6: dihydrolipoyllysine-residue succinyltransferase (EC 2.3.1.61). Genes: C5O18_01660 (A0A2P6AUP3)
  N(6)-[(R)-dihydrolipoyl]-L-lysyl-[protein] + succinyl-CoA = N(6)-[(R)-S(8)-succinyldihydrolipoyl]-L-lysyl-[protein] + CoA [RHEA:15213]

Pathway: L-lysine degradation via saccharopine pathway (amino-acid degradation) in Amnimonas aquatica.
